EPHA1
Organism: Sus scrofa

Ligands in cell-cell communication lists:
EFNA1 (Ephrin-A1): listed by ConnectomeDB2025; inferred from the human pair; PMID 11519828, 17634955, 19118217, 22568954
EFNA2: listed by ConnectomeDB2025; inferred from the human pair; PMID 22568954
EFNA3: listed by ConnectomeDB2025; inferred from the human pair; PMID 22568954
EFNA4: listed by ConnectomeDB2025; inferred from the human pair; PMID 22568954
EFNA5: listed by ConnectomeDB2025; inferred from the human pair; PMID 22568954